Organism: Amycolatopsis suaedae. Proteins placed by automatic annotation (unreviewed entries).

Sub-pathway: L-valine from pyruvate
Step 1 of 4: acetolactate synthase (EC 2.2.1.6). Genes: EWH70_06330 (A0A4Q7JD55), ilvN (EWH70_06335, A0A4Q7JDT5)
  2 pyruvate + H(+) = (2S)-2-acetolactate + CO2 [RHEA:25249]
Step 2 of 4: ketol-acid reductoisomerase (NADP(+)) (EC 1.1.1.86); ketol-acid reductoisomerase [NAD(P)(+)] (EC 1.1.1.383). Genes: ilvC (EWH70_06340, A0A4V2EMC0)
  (2R)-2,3-dihydroxy-3-methylbutanoate + NADP(+) = (2S)-2-acetolactate + NADPH + H(+) [RHEA:22068]
  (2R,3R)-2,3-dihydroxy-3-methylpentanoate + NADP(+) = (S)-2-ethyl-2-hydroxy-3-oxobutanoate + NADPH + H(+) [RHEA:13493]
Step 3 of 4: dihydroxy-acid dehydratase (EC 4.2.1.9). Genes: ilvD (EWH70_22535, A0A4Q7J4V0), ilvD (EWH70_06320, A0A4Q7J9T4)
  (2R)-2,3-dihydroxy-3-methylbutanoate = 3-methyl-2-oxobutanoate + H2O [RHEA:24809]
  (2R,3R)-2,3-dihydroxy-3-methylpentanoate = (S)-3-methyl-2-oxopentanoate + H2O [RHEA:27694]
Step 4 of 4: branched-chain-amino-acid transaminase (EC 2.6.1.42). Genes: EWH70_34490 (A0A4Q7IWW2)
  L-leucine + 2-oxoglutarate = 4-methyl-2-oxopentanoate + L-glutamate [RHEA:18321]
  L-isoleucine + 2-oxoglutarate = (S)-3-methyl-2-oxopentanoate + L-glutamate [RHEA:24801]
  L-valine + 2-oxoglutarate = 3-methyl-2-oxobutanoate + L-glutamate [RHEA:24813]

Pathway: L-valine biosynthesis (amino-acid biosynthesis) in Amycolatopsis suaedae.
